Glycogen biosynthesis in Pomatostomus ruficeps

Class: Glycan biosynthesis. Proteins placed by automatic annotation (unreviewed entries).

Member: glycogen(starch) synthase (EC 2.4.1.11). Genes: Gys2 (POSRUF_R02098, A0A7L2TTE3)
  [(1->4)-alpha-D-glucosyl](n) + UDP-alpha-D-glucose = [(1->4)-alpha-D-glucosyl](n+1) + UDP + H(+) [RHEA:18549]
Member: UTP--glucose-1-phosphate uridylyltransferase (EC 2.7.7.9). Genes: Ugp2 (POSRUF_R03915, A0A7L2T812)
  alpha-D-glucose 1-phosphate + UTP + H(+) = UDP-alpha-D-glucose + diphosphate [RHEA:19889]
